One subsystem of AGORA2 Ruthenibacterium lactatiformans 585 1, a genome-scale metabolic model of Ruthenibacterium lactatiformans 585 1, version 2.01: 12 reactions and 7 genes.

reaction | equation | compartment | EC | gene rule | PMID
aconitase (half-reaction A, Citrate hydro-lyase) | Citrate ⇌ cis-Aconitate + H2O | cytosol | 4.2.1.3 | unknown gene and TQ39_RS11485 | -
aconitase (half-reaction B, Isocitrate hydro-lyase) | cis-Aconitate + H2O ⇌ Isocitrate | cytosol | 4.2.1.3 | TQ39_RS11485 and unknown gene | -
Oxaloacetate synthase, reversible | Citrate + CoA + H+ ⇌ Acetyl-CoA + H2O + Oxaloacetate | cytosol | 2.3.3.1, 2.3.3.3, 4.1.3.7 | TQ39_RS14685 or TQ39_RS07775 | -
Malate Dehydrogenase | L-malate + NAD+ ⇌ H+ + NADH + Oxaloacetate | cytosol | 1.1.1.299, 1.1.1.37 | - | -
phosphoenolpyruvate carboxykinase | ATP + Oxaloacetate ⇌ ADP + CO2 + Phosphoenolpyruvate | cytosol | 4.1.1.49 | - | -
succinate dehyrdogenase | FADH2 + Ubiquinone-8 ⇌ FAD + Ubiquinol-8 | cytosol | 1.3.99.1 | TQ39_RS03805 and unknown gene | -
fumarate reductase | Fumarate + Menaquinol 8 → Menaquinone 8 + Succinate | cytosol | 1.3.99.1 | TQ39_RS03805 or unknown genes and TQ39_RS06475) or (TQ39_RS03805 and unknown gene) | -
succinate dehydrogenase | FAD + Succinate ⇌ FADH2 + Fumarate | cytosol | 1.3.5.2 | (unknown gene and TQ39_RS03805 and unknown gene) or TQ39_RS06475 | -
fumarate reductase | 2-Demethylmenaquinol 8 + Fumarate → 2-Demethylmenaquinone 8 + Succinate | cytosol | 1.3.99.1 | TQ39_RS03805 or unknown genes and TQ39_RS06475 and unknown genes and TQ39_RS03805) | -
succinate dehydrogenase (irreversible) | Ubiquinone-8 + Succinate → Fumarate + Ubiquinol-8 | cytosol | 1.3.5.2 | TQ39_RS03805 or (unknown gene and TQ39_RS06475 and unknown genes and TQ39_RS03805) | -
fumarate reductase | Fumarate + Ubiquinol-8 → Ubiquinone-8 + Succinate | cytosol | 1.3.99.1 | - | -
Fumarase | Fumarate + H2O ⇌ L-malate | cytosol | 4.2.1.2 | TQ39_RS18065 or TQ39_RS18070 | -

Subsystem: Citric acid cycle